Protoheme biosynthesis in Paramagnetospirillum magneticum AMB-1

Class: Porphyrin-containing compound metabolism. Proteins placed by automatic annotation (unreviewed entries).

Sub-pathway: protoheme from protoporphyrin-IX
Step 1 of 1: protoporphyrin ferrochelatase (EC 4.98.1.1); coproporphyrin ferrochelatase (EC 4.99.1.9). Genes: hemH (amb4551, Q2VYH0)
  heme b + 2 H(+) = protoporphyrin IX + Fe(2+) [RHEA:22584]
  Fe-coproporphyrin III + 2 H(+) = coproporphyrin III + Fe(2+) [RHEA:49572]
